# Sulfoquinovose metabolism - Phaeobacter bryozoorum
KEGG pathway pbrz00566
Organism: Phaeobacter bryozoorum (Prokaryotes > Bacteria > Alphaproteobacteria > Phaeobacter)
Projected from a reference pathway through KEGG orthologs, so not all of it need apply to this organism.
Only part of this genome's gene assignments is listed here.

[Reactions]
- Links (R)-2,3-Dihydroxypropane-1-sulfonate and (2R)-3-Sulfolactate. (R)-2,3-Dihydroxypropane-1-sulfonate + 2 NAD+ + H2O <=> (2R)-3-Sulfolactate + 2 NADH + 2 H+ (R09545, EC 1.1.1.308). Catalysed by sulfopropanediol 3-dehydrogenase: hisD (ACEQPH_14475).
